L-aspartate degradation I

Organism: Triticum urartu
Source: WheataCyc enzyme list, placed on PMN pathways by enzyme name (computationally predicted pathway/genome database)

Identifier: ASPARTATE-DEG1-PWY
Pathway class: L-aspartate Degradation
Evidence in the reference record: computational

Summary (from the reference record of this pathway):
In prokaryotes and eukaryotes the four-carbon amino acid aspartate is converted to the corresponding keto acid oxaloacetate by transamination using α-ketoglutarate as acceptor of the amino group. This reversible reaction also biosynthesizes aspartate (see pathway L-aspartate biosynthesis). Oxaloacetate is a tricarboxylic acid (TCA) cycle intermediate, as shown in the pathway link. Oxaloacetate can also be converted by phosphoenolpyruvate carboxykinase to phosphoenolpyruvate for use in gluconeogenesis (see pathway gluconeogenesis I). Aspartate is therefore a link between amino acid and carbohydrate metabolism. In addition, aspartate is a precursor for the biosynthesis of many other compounds including lysine, threonine, methionine and NAD+ (see aspartate superpathway and L-aspartate biosynthesis).

There are also several other routes for aspartate degradation. In mammals and most land vertebrates, aspartate can be degraded by entering the urea cycle at the point of citrulline, and is ultimately converted to fumarate (see pathway urea cycle). In another eukaryotic route, aspartate is degraded to malate as part of the reversible malate-aspartate shuttle found in liver, heart and kidney. This is one of several shuttle mechanisms used to transfer electrons from cytosolic NADH produced by glycolysis into the mitochondrion, because NADH itself cannot cross the inner mitochondrial membrane (see pathway L-aspartate degradation II). In prokaryotes, aspartate can be degraded to fumarate by aspartate ammonia-lyase (see pathway L-glutamate degradation II). [Voet04] [Gottschalk86] [Salway04a]

Reaction steps:
1. L-aspartate + 2-oxoglutarate <=> oxaloacetate + L-glutamate (EC 2.6.1.1; ASPAMINOTRANS-RXN)
   enzyme: aspartate transaminase, encoded by TuG1812G0700003852.01, TuG1812G0600003868.01, TuG1812G0300003450.01, TuG1812G0100003098.01

Genes (4): TuG1812G0700003852.01, TuG1812G0600003868.01, TuG1812G0300003450.01, TuG1812G0100003098.01
